MapMan bin: Protein biosynthesis > ribosome biogenesis > large ribosomal subunit (LSU) > LSU processome > 60S ribosomal subunit cytoplasmic maturation > maturation factor (GDP1)
Species: Cenchrus purpureus
Database: MapMan bin assignment (PLAZA 5.0)
Identifier: 17.1.2.2.3.7
Parent bin: Protein biosynthesis > ribosome biogenesis > large ribosomal subunit (LSU) > LSU processome > 60S ribosomal subunit cytoplasmic maturation

Genes assigned to this bin (2):
- GWHGAORA026056
- GWHGAORA054234
